Organism: Desulfotomaculum nigrificans CO-1-SRB, genome GCF_000214435.1 (Clostridia); 7 of 12 orthologous groups of one pathway present.

- ribA, GTP cyclohydrolase II (COG0807; EC 3.5.4.25): DESCA_RS05620 (WP_013810004.1, 410 aa)
- RibD1, Diaminohydroxyphosphoribosylaminopyrimidine deaminase (COG0117; EC 3.5.4.26): DESCA_RS05610 (WP_003543031.1, 375 aa)
- RibD2, 5-amino-6-(5-phosphoribosylamino)uracil reductase (COG1985; EC 1.1.1.193): DESCA_RS05610 (WP_003543031.1, 375 aa)
- RibB, 3,4-dihydroxy-2-butanone 4-phosphate synthase (COG0108; EC 4.1.99.12): DESCA_RS05620 (WP_013810004.1, 410 aa)
- RibE, 6,7-dimethyl-8-ribityllumazine synthase (COG0054; EC 2.5.1.78): DESCA_RS05625 (WP_003543024.1, 154 aa)
- RibC, Riboflavin synthase (COG0307; EC 2.5.1.9): DESCA_RS05615 (WP_282432122.1, 202 aa)
- RibF1, FAD synthase (COG0196; EC 2.7.7.2): DESCA_RS07710 (WP_003541240.1, 313 aa)
Not found in this genome: gch3 (COG2429), ArfB (COG1402), RibCA (COG1731), RifK (COG1339), RibL (COG0615)

Pathway or system: Riboflavin/FAD biosynthesis.
